# Coenzyme metabolism > molybdenum cofactor biosynthesis > molybdopterin biosynthesis > molybdopterin synthase complex > sulfur carrier component CNX7

Organism: Oryza sativa Kitaake
Source: MapMan bin assignment (PLAZA 5.0)

Genes assigned to this bin (1):
- OsKitaake02g208900

Identifier: 7.1.2.2.2
Parent bin: Coenzyme metabolism > molybdenum cofactor biosynthesis > molybdopterin biosynthesis > molybdopterin synthase complex
